Pathway: Cell cycle - Caulobacter - Bradyrhizobium ontarionense
KEGG pathway boy04112
Organism: Bradyrhizobium ontarionense (Prokaryotes > Bacteria > Alphaproteobacteria > Bradyrhizobium)
Projected from a reference pathway through KEGG orthologs, so not all of it need apply to this organism.
Only part of this genome's gene assignments is listed here.
Class: Cellular Processes > Cell growth and death

Cell cycle progression of Caulobacter crescentus is implemented by an elaborate transcriptional regulatory network. During the life cycle, Caulobacter divides asymmetrically producing two distinct cell types with specialized development programs. The sessile stalked cell immediately initiates a new round of division cycle, whereas the motile swarmer cell remains in the G1 phase for a defined interval before differentiating into the stalked cell and entering into the S phase. The division process is centered around three master regulator proteins, DnaA, GcrA, and CtrA. DnaA and GcrA together drive the synthesis of proteins needed to complete DNA replication. CtrA controls the transcription of a diverse group of genes, which are required for essential morphological, metabolic, and cell cycle events.

Genes:
* lon (LQG66_07105): ATP-dependent Lon protease [K01338; EC 3.4.21.53]
* LQG66_24130: ATP-dependent Clp protease proteolytic subunit [K01358; EC 3.4.21.92]
* dnaA (LQG66_23660): chromosomal replication initiator protein [K02313]
* murG (LQG66_32890): UDP-N-acetylglucosamine--N-acetylmuramyl-(pentapeptide) pyrophosphoryl-undecaprenol N-acetylglucosamine transferase [K02563; EC 2.4.1.227]
* LQG66_32965: Flp family type IVb pilin [K02651]
* ftsZ (LQG66_32920): cell division protein FtsZ [K03531]
* clpX (LQG66_07110): ATP-dependent Clp protease ATP-binding subunit ClpX [K03544]
* ftsW (LQG66_32885): peptidoglycan glycosyltransferase [K03588; EC 2.4.99.28]
* ftsA (LQG66_32915): cell division protein FtsA [K03590]
* LQG66_10855: ATP-binding protein [K11357; EC 2.7.13.3]
* rseP (LQG66_06760): regulator of sigma E protease [K11749; EC 3.4.24.-]
* LQG66_36125: PAS domain-containing protein [K13587; EC 2.7.13.3]
